(R)-noradrenaline biosynthesis in Aegithalos caudatus

Class: Catecholamine biosynthesis. Proteins placed by automatic annotation (unreviewed entries).

Sub-pathway: (R)-noradrenaline from dopamine
Step 1 of 1: dopamine beta-monooxygenase (EC 1.14.17.1). Genes: Dbh (AEGCAU_R13276, A0A850XTI7)
  dopamine + 2 L-ascorbate + O2 = (R)-noradrenaline + 2 monodehydro-L-ascorbate radical + H2O [RHEA:19117]
